Methylglyoxal Metabolism in Jeotgalibacillus malaysiensis D5
Subsystem of EMBL GEMs Jeotgalibacillus malaysiensis D5, a genome-scale metabolic model of Jeotgalibacillus malaysiensis D5. It holds 3 reactions and 5 genes.
The model file names no subsystems; reactions are grouped by the subsystem or pathway that their identifiers have in BiGG, VMH, KEGG or MetaCyc, so a group may be only a fragment of its pathway.

1. Hydroxyacylglutathione hydrolase (GLYOX), EC 3.1.2.6
   H2O + (R)-S-Lactoylglutathione => Reduced glutathione + H+ + D-Lactate  (cytosol)
   Genes: WP_039809675.1

2. Methylglyoxal synthase (MGSA), EC 4.2.3.3
   Dihydroxyacetone phosphate => Methylglyoxal + Phosphate  (cytosol)
   Genes: WP_039809373.1 or WP_052268835.1 (can also be spontaneous)

3. Aldose reductase (methylglyoxal) (ALR2), EC 1.1.1.-
   H+ + Methylglyoxal + NADPH => Acetol + NADP+  (cytosol)
   Genes: WP_039811931.1 or WP_039813354.1

Genes: WP_039811931.1, WP_039813354.1, WP_039809675.1, WP_039809373.1, WP_052268835.1